Organism: Chenopodium quinoa
Source: MapMan bin assignment (PLAZA 5.0)

Genes assigned to this bin (2):
- AUR62022056
- LOC110705463 (NADH-quinone oxidoreductase subunit B 1-like)

MapMan bin: Cellular respiration > oxidative phosphorylation > NADH dehydrogenase complex > module Q (electron output) > component NQO6/PSST
Identifier: 2.4.1.2.3
Parent bin: Cellular respiration > oxidative phosphorylation > NADH dehydrogenase complex > module Q (electron output)
